# Carbapenem biosynthesis - Microbacterium betulae
KEGG pathway mbet00332
Organism: Microbacterium betulae (Prokaryotes > Bacteria > Actinomycetota > Microbacterium)
Projected from a reference pathway through KEGG orthologs, so not all of it need apply to this organism.
Class: Metabolism > Biosynthesis of other secondary metabolites

Carbapenems are broad-spectrum beta-lactam antibiotics, which are often considered as the antibiotics of last resort. A naturally occurring carbapenem, thienamycin, was first discovered in Streptomyces cattleya. This diagram shows how a simple carbapenem, carbapenem-3-carboxylate, is synthesized from malonyl-CoA and pyrroline-5-carboxylate. For structurally complex carbapenems, such as thienamycin, olivanic acid, epi-thienamycin and carbapenems of the OA-6129 group, uncertainty remains about the mechanism and timing for the inversion of the C-5 carbapenam bridgehead, the desaturation of the C-2/C-3 bond and the attachment of the C-2 and C-6 side chains.

Reactions:
L-Glutamate => L-Glutamyl 5-phosphate. ATP + L-Glutamate <=> ADP + L-Glutamyl 5-phosphate (R00239, EC 2.7.2.11). Catalysed by glutamate 5-kinase: proB (N8K70_08055).
L-Glutamyl 5-phosphate => L-Glutamate 5-semialdehyde. L-Glutamate 5-semialdehyde + Orthophosphate + NADP+ <=> L-Glutamyl 5-phosphate + NADPH + H+ (R03313, EC 1.2.1.41). Catalysed by glutamate-5-semialdehyde dehydrogenase: N8K70_08060.
